# LOC107419653 targets

Organism: Ziziphus jujuba
Source: PlantRegMap
Method: promoter motif matches that lie in conserved elements or pass the FunTFBS conservation filter

Targets with a functional binding site (FunTFBS) (5):
LOC107425325, LOC107416763, LOC107430555, LOC107427998, LOC107421330

Targets with a motif in a conserved element (35):
LOC107403750, LOC107403809, LOC107403823, LOC107404380, LOC107406179, LOC107406415, LOC107406517, LOC107407385, LOC107411120, LOC107414140, LOC107416659, LOC107417156, LOC107417580, LOC107420703, LOC107422569, LOC107422621, LOC107422838, LOC107424539, LOC107428133, LOC107428552, LOC107428616, LOC107429619, LOC107429830, LOC107430836, LOC107431644,
LOC107431693, LOC107431716, LOC107432094, LOC107432584, LOC107433148, LOC107433800, LOC107435047, LOC107435367, LOC107435441, LOC107435928

Product: transcription factor MYB52
